Phosphatidylcholine biosynthesis in Eremothecium cymbalariae DBVPG#7215

Class: Phospholipid metabolism. Proteins placed by automatic annotation (unreviewed entries).

Member: phosphatidylethanolamine N-methyltransferase (EC 2.1.1.17). Genes: Ecym_6204 (G8JVA8)
  a 1,2-diacyl-sn-glycero-3-phosphoethanolamine + S-adenosyl-L-methionine = a 1,2-diacyl-sn-glycero-3-phospho-N-methylethanolamine + S-adenosyl-L-homocysteine + H(+) [RHEA:11164]
Member: phosphatidyl-N-methylethanolamine N-methyltransferase (EC 2.1.1.71). Genes: Ecym_3611 (G8JQT8)
  a 1,2-diacyl-sn-glycero-3-phospho-N-methylethanolamine + S-adenosyl-L-methionine = a 1,2-diacyl-sn-glycero-3-phospho-N,N-dimethylethanolamine + S-adenosyl-L-homocysteine + H(+) [RHEA:32735]
  a 1,2-diacyl-sn-glycero-3-phospho-N,N-dimethylethanolamine + S-adenosyl-L-methionine = a 1,2-diacyl-sn-glycero-3-phosphocholine + S-adenosyl-L-homocysteine + H(+) [RHEA:32739]
